# RNA processing > organelle machinery > RNA modification > C-to-U RNA editing > PPR-type RNA editing factor activities > RNA editing factor (MEF37)

Organism: Lolium perenne
Source: MapMan bin assignment (PLAZA 5.0)

Genes assigned to this bin (1):
- V3.Lp_chr1_0G7454

Identifier: 16.11.3.3.4.21
Parent bin: RNA processing > organelle machinery > RNA modification > C-to-U RNA editing > PPR-type RNA editing factor activities
